Heme O biosynthesis in Euhalothece natronophila Z-M001

Class: Porphyrin-containing compound metabolism. Proteins placed by automatic annotation (unreviewed entries).

Sub-pathway: heme O from protoheme
Step 1 of 1: heme o synthase (EC 2.5.1.141). Genes: ctaB (FRE64_03365, A0A5B8NLB0)
  heme b + (2E,6E)-farnesyl diphosphate + H2O = Fe(II)-heme o + diphosphate [RHEA:28070]
